# Carotenoid biosynthesis - Thermobifida alba
KEGG pathway talx00906
Organism: Thermobifida alba (Prokaryotes > Bacteria > Actinomycetota > Thermobifida)
Genes are placed on KEGG's reference pathway by orthology. The organism may not use every step.
Only part of this genome's gene assignments is listed here.
Class: Metabolism > Metabolism of terpenoids and polyketides

Zeaxanthin biosynthesis, lycopene => beta-carotene => zeaxanthin (module M01045, partly present):
(1) Lycopene <=> gamma-Carotene (R05341, EC 5.5.1.19). Catalysed by lycopene beta-cyclase: FOF52_16820.
(2) gamma-Carotene <=> beta-Carotene (R03824, EC 5.5.1.19). Catalysed by lycopene beta-cyclase: FOF52_16820.
(3) beta-Carotene => beta-Cryptoxanthin. Reaction R07558.
(4) beta-Cryptoxanthin => Zeaxanthin. Reaction R07559.

Further reactions:
15-cis-Phytoene => all-trans-Phytofluene. 15-cis-Phytoene + Acceptor <=> all-trans-Phytofluene + Reduced acceptor (R09692, EC 1.3.99.28, 1.3.99.29, 1.3.99.31). Catalysed by phytoene desaturase: crtI (FOF52_16740).
all-trans-Phytofluene => all-trans-zeta-Carotene. all-trans-Phytofluene + Acceptor <=> all-trans-zeta-Carotene + Reduced acceptor (R04787, EC 1.3.99.28, 1.3.99.29, 1.3.99.31). Catalysed by phytoene desaturase: crtI.
all-trans-zeta-Carotene => all-trans-Neurosporene. all-trans-zeta-Carotene + Reduced acceptor + Oxygen <=> all-trans-Neurosporene + 2 H2O + Acceptor (R04798, EC 1.3.99.26, 1.3.99.28, 1.3.99.31). Catalysed by phytoene desaturase: crtI.
all-trans-Neurosporene => Lycopene. all-trans-Neurosporene + Reduced acceptor + Oxygen <=> Lycopene + Acceptor + 2 H2O (R04800, EC 1.3.99.26, 1.3.99.31). Catalysed by phytoene desaturase: crtI.
delta-Carotene <=> alpha-Carotene (R06962, EC 5.5.1.19). Catalysed by lycopene beta-cyclase: FOF52_16820.
all-trans-Neurosporene <=> beta-Zeacarotene (R04801, EC 5.5.1.19). Catalysed by lycopene beta-cyclase: FOF52_16820.
beta-Zeacarotene <=> 7,8-Dihydro-beta-carotene (R07856, EC 5.5.1.19). Catalysed by lycopene beta-cyclase: FOF52_16820.
